Phosphatidylethanolamine biosynthesis in Draconibacterium halophilum

Class: Phospholipid metabolism. Proteins placed by automatic annotation (unreviewed entries).

Sub-pathway: phosphatidylethanolamine from CDP-diacylglycerol
Step 2 of 2: phosphatidylserine decarboxylase (EC 4.1.1.65). Genes: psd (G0Q07_00165, A0A6C0RJ28)
  a 1,2-diacyl-sn-glycero-3-phospho-L-serine + H(+) = a 1,2-diacyl-sn-glycero-3-phosphoethanolamine + CO2 [RHEA:20828]
